Fatty Acid Degradation in Actinokineospora inagensis DSM 44258
Subsystem of EMBL GEMs Actinokineospora inagensis DSM 44258, a genome-scale metabolic model of Actinokineospora inagensis DSM 44258. It holds 3 reactions and 10 genes.
The model file names no subsystems; reactions are grouped by the subsystem or pathway that their identifiers have in BiGG, VMH, KEGG or MetaCyc, so a group may be only a fragment of its pathway.

reaction | equation | compartment | EC | gene rule | PMID
Acyl-CoA dehydrogenase (butanoyl-CoA) | Crotonoyl-CoA + H+ + NADH -> Butanoyl-CoA + NAD+ | cytosol | 1.3.99.2 | WP_026424744.1 or WP_026425000.1 or WP_026425288.1 or WP_051386124.1 | -
Acyl-CoA dehydrogenase (hexanoyl-CoA) | H+ + Trans-Hex-2-enoyl-CoA + NADH -> Hexanoyl-CoA (n-C6:0CoA) + NAD+ | cytosol | 1.3.1.44 | WP_026424744.1 or WP_051386124.1 | -
Fatty acid  CoA ligase  tetradecanoate | ATP + CoA + Tetradecanoate (n-C14:0) -> AMP + Diphosphate + Tetradecanoyl-CoA (n-C14:0CoA) | cytosol | - | WP_026422442.1 or WP_026422763.1 or WP_026422955.1 or WP_026425565.1 or WP_035306181.1 or WP_051385913.1 | -

Genes: WP_026424744.1, WP_026425000.1, WP_026425288.1, WP_051386124.1, WP_026422442.1, WP_026422763.1, WP_026422955.1, WP_026425565.1, WP_035306181.1, WP_051385913.1